L-alanine degradation via dehydrogenase pathway in Mycobacterium uberis

Class: Amino-acid degradation. Proteins placed by automatic annotation (unreviewed entries).

Sub-pathway: NH(3) and pyruvate from L-alanine
Step 1 of 1: alanine dehydrogenase (EC 1.4.1.1). Genes: ald (MUBE_09935, A0A3E1HGP3)
  L-alanine + NAD(+) + H2O = pyruvate + NH4(+) + NADH + H(+) [RHEA:18405]
